Arginine biosynthesis in Amphibacillus xylanus NBRC 15112

Genome GCF_000307165.1 (Bacilli); 7 of 12 orthologous groups present.

- ArgA, N-acetylglutamate synthase (COG1246; EC 2.3.1.1): AXY_RS01775 (WP_015009071.1, 168 aa), AXY_RS07090 (WP_015010117.1, 154 aa)
- ArgJ, Glutamate N-acetyltransferase (ornithine transacetylase) (COG1364; EC 2.3.1.1;EC 2.3.1.35): AXY_RS10925 (WP_041450185.1, 408 aa)
- ArgB, N-acetylglutamate kinase (COG0548; EC 2.7.2.8): AXY_RS10920 (WP_015010874.1, 262 aa)
- ArgC, N-acetyl-gamma-glutamylphosphate reductase (COG0002; EC 1.2.1.38): AXY_RS10930 (WP_015010876.1, 345 aa)
- ArgD, Acetylornithine aminotransferase (COG4992; EC 2.6.1.11;EC 2.6.1.17): AXY_RS10915 (WP_015010873.1, 390 aa)
- ArgE, Acetylornithine deacetylase (COG0624; EC 3.5.1.16): AXY_RS09455 (WP_015010580.1, 453 aa)
- ArgF, Ornithine carbamoyltransferase (COG0078; EC 2.1.3.3): AXY_RS01685 (WP_041450071.1, 314 aa)
Not found in this genome: ArgD (COG0160), CarA (COG0505), CarB (COG0458), ArgG (COG0137), ArgH (COG0165)
